Pathway: Vancomycin resistance - Arenibacter algicola
KEGG pathway aalg01502
Organism: Arenibacter algicola (Prokaryotes > Bacteria > Bacteroidota > Arenibacter)
Genes are placed on KEGG's reference pathway by orthology. The organism may not use every step.
Class: Human Diseases > Drug resistance: antimicrobial

[Genes]
- ddpX (AREALGSMS7_00187): D-alanyl-D-alanine dipeptidase [K08641; EC 3.4.13.22]
- ddlB (AREALGSMS7_00051): D-alanine--D-alanine ligase B [K01921; EC 6.3.2.4]
- alr1 (AREALGSMS7_01212): alanine racemase 1 [K01775; EC 5.1.1.1]
- murF (AREALGSMS7_00425): UDP-N-acetylmuramoyl-tripeptide--D-alanyl-D-alanine ligase [K01929; EC 6.3.2.10]
- mraY (AREALGSMS7_02502): phospho-N-acetylmuramoyl-pentapeptide-transferase [K01000; EC 2.7.8.13]
- murG (AREALGSMS7_02505): UDP-N-acetylglucosamine--N-acetylmuramyl-(pentapeptide) pyrophosphoryl-undecaprenol N-acetylglucosamine transferase [K02563; EC 2.4.1.227]
- AREALGSMS7_02690: endonuclease/exonuclease/phosphatase family protein [K18353]
